Pathway: Arginine biosynthesis - Phenylobacterium sp. NIBR 498073
KEGG pathway phey00220
Organism: Phenylobacterium sp. NIBR 498073 (Prokaryotes > Bacteria > Alphaproteobacteria > Phenylobacterium)
Derived from the reference map by orthology, which does not show that the pathway is active here.
Only part of this genome's gene assignments is listed here.
Class: Metabolism > Amino acid metabolism

Ornithine biosynthesis, glutamate => ornithine (module M00028, complete in this genome)
1. L-Glutamate => N-Acetyl-L-glutamate. Reaction R00259.
2. N-Acetyl-L-glutamate => N-Acetyl-L-glutamate 5-phosphate. ATP + N-Acetyl-L-glutamate <=> ADP + N-Acetyl-L-glutamate 5-phosphate (R02649, EC 2.7.2.8). Catalysed by acetylglutamate kinase: argB (O4N75_03540).
3. N-Acetyl-L-glutamate 5-phosphate => N-Acetyl-L-glutamate 5-semialdehyde. N-Acetyl-L-glutamate 5-semialdehyde + Orthophosphate + NADP+ <=> N-Acetyl-L-glutamate 5-phosphate + NADPH + H+ (R03443, EC 1.2.1.38). Catalysed by N-acetyl-gamma-glutamyl-phosphate reductase: argC (O4N75_12425).
4. N-Acetyl-L-glutamate 5-semialdehyde => N-Acetylornithine. Reaction R02283.
5. N-Acetylornithine => L-Ornithine. N-Acetylornithine + H2O <=> Acetate + L-Ornithine (R00669, EC 3.5.1.16). Catalysed by acetylornithine deacetylase: argE (O4N75_02000).

Arginine biosynthesis, ornithine => arginine (module M00844, complete in this genome)
1. Carbamoyl phosphate + L-Ornithine => L-Citrulline. Carbamoyl phosphate + L-Ornithine <=> Orthophosphate + L-Citrulline (R01398, EC 2.1.3.3). Catalysed by ornithine carbamoyltransferase: argF (O4N75_04685).
2. L-Citrulline + L-Aspartate => N-(L-Arginino)succinate. ATP + L-Citrulline + L-Aspartate <=> AMP + Diphosphate + N-(L-Arginino)succinate (R01954, EC 6.3.4.5). Catalysed by argininosuccinate synthase: O4N75_00110.
3. N-(L-Arginino)succinate => L-Arginine + Fumarate. N-(L-Arginino)succinate <=> Fumarate + L-Arginine (R01086, EC 4.3.2.1). Catalysed by argininosuccinate lyase: argH (O4N75_18375).

Ornithine-ammonia cycle (module M00978, partly present)
1. Ammonia => L-Glutamine. ATP + L-Glutamate + Ammonia <=> ADP + Orthophosphate + L-Glutamine (R00253, EC 6.3.1.2). Catalysed by glutamine synthetase: glnA (O4N75_13455).
2. L-Glutamine => Carbamoyl phosphate. 2 ATP + L-Glutamine + HCO3- + H2O <=> 2 ADP + Orthophosphate + L-Glutamate + Carbamoyl phosphate (R00575, EC 6.3.5.5). Catalysed by carbamoyl-phosphate synthase large subunit: O4N75_01740; carbamoyl-phosphate synthase small subunit: carA (O4N75_08085).
3. Carbamoyl phosphate => L-Citrulline. Reaction R01398 (argF), as in step 1 of module M00844.
4. L-Citrulline => N-(L-Arginino)succinate. Reaction R01954 (O4N75_00110), as in step 2 of module M00844.
5. N-(L-Arginino)succinate => L-Arginine. Reaction R01086 (argH), as in step 3 of module M00844.
6. L-Arginine => CO2 + Ammonia. Reaction R13308.

Further reactions
  N-Acetyl-L-citrulline => L-Citrulline. N-Acetyl-L-citrulline + H2O <=> Acetate + L-Citrulline (R09107, EC 3.5.1.16). Catalysed by acetylornithine deacetylase: argE.
  L-Glutamate <=> Ammonia. L-Glutamate + NADP+ + H2O <=> 2-Oxoglutarate + Ammonia + NADPH + H+ (R00248, EC 1.4.1.4). Catalysed by glutamate dehydrogenase (NADP+): gdhA (O4N75_15845).
  L-Glutamine => Ammonia. L-Glutamine + H2O <=> L-Glutamate + Ammonia (R00256, EC 3.5.1.2, 6.3.5.5). Catalysed by glutaminase: glsA (O4N75_07455); carbamoyl-phosphate synthase large subunit: O4N75_01740; carbamoyl-phosphate synthase small subunit: carA; phosphoribosylformylglycinamidine synthase subunit PurQ / glutaminase: purQ (O4N75_16620).

Modules complete in this genome
  Ornithine biosynthesis, glutamate => ornithine (M00028)
  Arginine biosynthesis, ornithine => arginine (M00844)
